Organism: Candidatus Tokpelaia hoelldobleri. Proteins placed by automatic annotation (unreviewed entries).

Sub-pathway: L-ornithine and urea from L-arginine
Step 1 of 1: arginase (EC 3.5.3.1). Genes: BHV28_15710 (A0A1U9JWP5)
  L-arginine + H2O = urea + L-ornithine [RHEA:20569]

Pathway: urea cycle (nitrogen metabolism) in Candidatus Tokpelaia hoelldobleri.
